Asthma - Equus caballus (horse)
KEGG pathway ecb05310
Organism: Equus caballus (horse) (Eukaryotes > Animals > Mammals > Perissodactyla)
Derived from the reference map by orthology, which does not show that the pathway is active here.
Class: Human Diseases > Immune disease

Asthma is a complex syndrome with many clinical phenotypes in both adults and children. Its major characteristics include a variable degree of airflow obstruction, bronchial hyperresponsiveness, and airway inflammation. Inhaled allergens encounter antigen presenting cells (APC) that line the airway. Upon recognition of the antigen and activation by APC, naive T cells differentiate into TH2 cells. Activated TH2 stimulate the formation of IgE by B cells. IgE molecules bind to IgE receptors located on mast cells. The crosslinking of mast-cell-bound IgE by allergens leads to the release of biologically active mediators (histamine, leukotrienes) by means of degranulation and, so, to the immediate symptoms of allergy. Mast cells also release chemotactic factors that contribute to the recruitment of inflammatory cells, particularly eosinophils, whose proliferation and differentiation from bone marrow progenitors is promoted by IL-5. The activation of eosinophils leads to release of toxic granules and oxygen free radicals that lead to tissue damage and promote the development of chronic inflammation.

Interactions and regulation (reference wiring, genes placed by orthology)
DQA group (DQA, DRB, DRA, DQB, 100061035 [MHC2], 100060770 [MHC2], 100061127 [MHC2], 100060996 [MHC2], 100060531 [MHC2], 111767457 [MHC2], 100060697 [MHC2]) activates 111772100 [TRAV]/106783094 [TRBV].
CD40LG activates CD40.
100146643 [IGH] binds FCER1A group (FCER1A, MS4A2, FCER1G, LOC106782043).

Genes
100061035: HLA class II histocompatibility antigen, DM alpha chain-like precursor [K06752]
100060770: HLA class II histocompatibility antigen, DO beta chain isoform X1 [K06752]
DQA (100052249): MHC class II DQ-alpha precursor [K06752]
DRB (100052310): MHC class II DR-beta chain precursor [K06752]
DRB (100052364): MHC class II DR-beta chain precursor [K06752]
DRA (100051944): MHC class II DR alpha chain precursor [K06752]
DQB (100052184): MHC class II DQ-beta chain precursor [K06752]
100061127: HLA class II histocompatibility antigen, DO alpha chain [K06752]
100060996: HLA class II histocompatibility antigen, DM beta chain isoform X1 [K06752]
DRB (100052006): MHC class II DR-beta chain precursor [K06752]
DQA (100052125): MHC class II DQ-alpha chain precursor [K06752]
100060531: HLA class II histocompatibility antigen, DQ beta 2 chain isoform X1 [K06752]
DQA (100052063): MHC class II DQ-alpha chain [K06752]
DQB (100060320): MHC class II DQ-beta chain precursor [K06752]
111767457: DLA class II histocompatibility antigen, DR-1 beta chain-like [K06752]
100060697: DLA class II histocompatibility antigen, DR-1 beta chain-like [K06752]
111772100: T cell receptor alpha chain V region [K10784]
106783094: T-cell receptor beta chain V region [K10785]
IL4 (100034225): interleukin-4 precursor [K05430]
CD40LG (100054624): CD40 ligand isoform X1 [K03161]
CD40 (100034049): tumor necrosis factor receptor superfamily member 5 precursor [K03160]
100146643: immunoglobulin epsilon heavy chain [K06856]
FCER1A (100057308): high affinity immunoglobulin epsilon receptor subunit alpha precursor [K08089]
MS4A2 (100033954): high affinity immunoglobulin epsilon receptor subunit beta isoform X1 [K08090]
FCER1G (100034137): high affinity immunoglobulin epsilon receptor subunit gamma precursor [K07983]
LOC106782043 (106782043): high affinity immunoglobulin epsilon receptor subunit gamma [K07983]
IL9 (100062710): interleukin-9 [K05432]
IL10 (100034187): interleukin-10 precursor [K05443]
IL13 (100034113): interleukin-13 precursor [K05435]
IL5 (100034199): interleukin-5 precursor [K05428]
CCL11 (100033949): eotaxin precursor [K16597]
TNF (100033834): tumor necrosis factor [K03156]
100630020: bone marrow proteoglycan [K10786]
100147554: LOW QUALITY PROTEIN: bone marrow proteoglycan-like [K10786]
100062854: bone marrow proteoglycan-like [K10786]
100629803: bone marrow proteoglycan isoform X1 [K10786]
111776077: bone marrow proteoglycan-like [K10786]
EPX (100070907): eosinophil peroxidase [K10788; EC 1.11.1.7]

Compounds on the reference map, across all species
Histamine; Prostaglandin D2; Leukotriene C4; 2-Acetyl-1-alkyl-sn-glycero-3-phosphocholine; Leukotriene D4

Related pathways
Cytokine-cytokine receptor interaction; Cell adhesion molecules; Antigen processing and presentation; JAK-STAT signaling pathway; T cell receptor signaling pathway; B cell receptor signaling pathway; Fc epsilon RI signaling pathway

References
Busse WW and Lemanske RF Jr. Asthma. N Engl J Med 344:350-62 (2001) doi:10.1056/NEJM200102013440507
Renauld JC. New insights into the role of cytokines in asthma. J Clin Pathol 54:577-89 (2001) doi:10.1136/jcp.54.8.577
Romagnani S. The role of lymphocytes in allergic disease. J Allergy Clin Immunol 105:399-408 (2000) doi:10.1067/mai.2000.104575
Averbeck M et al. Immunologic principles of allergic disease. J Dtsch Dermatol Ges 5:1015-28 (2007) doi:10.1111/j.1610-0387.2007.06538.x
Conroy DM and Williams TJ. Eotaxin and the attraction of eosinophils to the asthmatic lung. Respir Res 2:150-6 (2001) doi:10.1186/rr52
Effros RM and Nagaraj H. Asthma: new developments concerning immune mechanisms, diagnosis and treatment. Curr Opin Pulm Med 13:37-43 (2007) doi:10.1097/MCP.0b013e3280108757
Barnes PJ. Immunology of asthma and chronic obstructive pulmonary disease. Nat Rev Immunol 8:183-92 (2008) doi:10.1038/nri2254
Holgate ST and Polosa R. Treatment strategies for allergy and asthma. Nat Rev Immunol 8:218-30 (2008) doi:10.1038/nri2262
Valenta R. The future of antigen-specific immunotherapy of allergy. Nat Rev Immunol 2:446-53 (2002) doi:10.1038/nri824
Trivedi SG and Lloyd CM. Eosinophils in the pathogenesis of allergic airways disease. Cell Mol Life Sci 64:1269-89 (2007) doi:10.1007/s00018-007-6527-y
Heinecke JW. Eosinophil-dependent bromination in the pathogenesis of asthma. J Clin Invest 105:1331-2 (2000) doi:10.1172/JCI10072
